Photosynthesis > photophosphorylation > photosystem II > photosynthetic acclimation > non-photochemical quenching (NPQ) > qH-type antenna quenching
Brassica oleracea, MapMan bin assignment (PLAZA 5.0)

Identifier: 1.1.1.5.3.2
Parent bin: Photosynthesis > photophosphorylation > photosystem II > photosynthetic acclimation > non-photochemical quenching (NPQ)
Child terms with annotated genes: Photosynthesis > photophosphorylation > photosystem II > photosynthetic acclimation > non-photochemical quenching (NPQ) > qH-type antenna quenching > NPQ-regulatory lipocalin (LCNP) (1); Photosynthesis > photophosphorylation > photosystem II > photosynthetic acclimation > non-photochemical quenching (NPQ) > qH-type antenna quenching > NPQ-regulatory protein (SOQ1) (1); Photosynthesis > photophosphorylation > photosystem II > photosynthetic acclimation > non-photochemical quenching (NPQ) > qH-type antenna quenching > NPQ-regulatory protein (ROQH1) (2)

Photosynthesis > photophosphorylation > photosystem II > photosynthetic acclimation > non-photochemical quenching (NPQ) > qH-type antenna quenching > NPQ-regulatory lipocalin (LCNP) (1):
- BolC3t18966H

Photosynthesis > photophosphorylation > photosystem II > photosynthetic acclimation > non-photochemical quenching (NPQ) > qH-type antenna quenching > NPQ-regulatory protein (SOQ1) (1):
BolC9t55314H

Photosynthesis > photophosphorylation > photosystem II > photosynthetic acclimation > non-photochemical quenching (NPQ) > qH-type antenna quenching > NPQ-regulatory protein (ROQH1) (2):
BolC7t46320H, BolC4t22626H
